DTDP-L-rhamnose biosynthesis in Lawsonia intracellularis PHE/MN1-00

Class: Carbohydrate biosynthesis. Proteins placed by automatic annotation (unreviewed entries).

Member: dTDP-4-dehydrorhamnose 3,5-epimerase (EC 5.1.3.13). Genes: rfbC (LIC004, Q1MNX7)
  dTDP-4-dehydro-6-deoxy-alpha-D-glucose = dTDP-4-dehydro-beta-L-rhamnose [RHEA:16969]
Member: dTDP-4-dehydrorhamnose reductase (EC 1.1.1.133). Genes: rfbD (LI1065, Q1MPF8)
  dTDP-beta-L-rhamnose + NADP(+) = dTDP-4-dehydro-beta-L-rhamnose + NADPH + H(+) [RHEA:21796]
